Gut microbiome atlas model msp_0693: Exchange and demand reactions
Organism: unclassified Lachnoclostridium (metagenomic species pangenome msp_0693)
135 reactions.

Boundary reactions, boundary, both ways: Cl-; Cu2+; Mg; Ca2+; H2O; H2; Fe2+; fe3; L-Alanine; L-Arginine; L-Asparagine; L-Aspartate; L-Cysteine; L-Glutamate; L-Glutamine; L-Histidine; L-Isoleucine; L-Leucine; L-Lysine; L-Methionine; L-Phenylalanine; L-Threonine; L-Tryptophan; L-Tyrosine; L-Valine; Glycine; L-Proline; Mn2+; Co2+; Folate; H+; Zn2+; L-Serine.
Boundary reactions, boundary, closed by default: Sulfate; Nitrite; O2; H2S; Amylotriose; BIOT; Cytidine; Cytosine; D-Alanine; Deoxyguanosine; Deoxyinosine; Deoxyuridine; D-Serine; Glycerol; GSH; Guanine; Homocysteine; L-Inositol; Ornithine; PPi; XAN; 5'-Deoxyadenosine; Calomide; Cbl; Citrate; Cys-Gly; Glycolaldehyde; Maltohexaose; Methanol; N-Acetyl-D-glucosamine; PM; Putrescine; Salicin; Sorbitol; Spermidine; Taurine; Thiamin; TRHL; Ursin; Adenine; Nicotinamide; D-Glutamate; Siroheme; Menaquinone 7; 2-Demethylmenaquinone 8; Menaquinone 8; Ubiquinone-8; ABEE; Neu5Ac; Nicotinamide ribonucleotide; 1,2-Diacyl-sn-glycerol dioctadecanoyl; Oxalate; Amylose; Melitose; H2O2; NO; Sulfite.
Boundary reactions, boundary, leaves the system: NH3; Biomass; Butyrate; D-Lactate; Ethanol; Formate; L-Lactate; Propionate; CO2; Acetate; Succinate; (S,S)-2,3-Butanediol; BDOH; Acetaldehyde; Choline; Acetoacetate; Formaldehyde; Fumarate; indol; Isovaleric acid.
Boundary reactions, boundary, enters the system: Phosphate; D-Glucose; Adenosine; AMP; Deoxycytidine; D-Ribose; Heme; HYXN; Inosine; LACT; Maltose; Niacin; Pyridoxal; Riboflavin; Sucrose; Thyminose; Uracil; Uridine; Nitrate; PAN; D-Fructose; D-Mannose; beta D-Galactose; Starch; Melibiose.